# Cyanoamino acid metabolism - Saccharopolyspora sp. ASAGF58
KEGG pathway sacg00460
Organism: Saccharopolyspora sp. ASAGF58 (Prokaryotes > Bacteria > Actinomycetota > Saccharopolyspora)
The steps and any description are KEGG's general ones. This genome's genes are matched to them by orthology.
Class: Metabolism > Metabolism of other amino acids

[Reactions]
* Formamide => Ammonia. Formamide + H2O <=> Formate + Ammonia (R00524, EC 3.5.1.49). Catalysed by formamidase: FDZ84_33070.
* L-Asparagine => L-Aspartate. L-Asparagine + H2O <=> L-Aspartate + Ammonia (R00485, EC 3.5.1.1). Catalysed by L-asparaginase / beta-aspartyl-peptidase: FDZ84_28850.
* 3-Cyano-L-alanine => gamma-Glutamyl-beta-cyanoalanine. 3-Cyano-L-alanine + L-Glutamate <=> gamma-Glutamyl-beta-cyanoalanine + H2O (R03970, EC 2.3.2.2). Catalysed by gamma-glutamyltranspeptidase / glutathione hydrolase: ggt (FDZ84_02540), FDZ84_12245.
* 3-Aminopropiononitrile => gamma-Glutamyl-beta-aminopropiononitrile. 3-Aminopropiononitrile + L-Glutamate <=> gamma-Glutamyl-beta-aminopropiononitrile + H2O (R03971, EC 2.3.2.2). Catalysed by gamma-glutamyltranspeptidase / glutathione hydrolase: ggt, FDZ84_12245.
* Dhurrin => (S)-4-Hydroxymandelonitrile. Dhurrin + H2O <=> (S)-4-Hydroxymandelonitrile + beta-D-Glucose (R10035, EC 3.2.1.21). Catalysed by beta-glucosidase: FDZ84_18025; beta-glucosidase: FDZ84_37335.
* Glycine <=> L-Serine. 5,10-Methylenetetrahydrofolate + Glycine + H2O <=> Tetrahydrofolate + L-Serine (R00945, EC 2.1.2.1). Catalysed by glycine hydroxymethyltransferase: FDZ84_03765.
* Prunasin => Mandelonitrile. Prunasin + H2O <=> Mandelonitrile + D-Glucose (R02558, EC 3.2.1.21). Catalysed by beta-glucosidase: FDZ84_18025; beta-glucosidase: FDZ84_37335.
* Amygdalin => Prunasin. Prunasin + D-Glucose <=> Amygdalin + H2O (R02985, EC 3.2.1.21). Catalysed by beta-glucosidase: FDZ84_18025; beta-glucosidase: FDZ84_37335.
* Lotaustralin => (2R)-2-Hydroxy-2-methylbutanenitrile. Lotaustralin + H2O <=> (2R)-2-Hydroxy-2-methylbutanenitrile + beta-D-Glucose (R10039, EC 3.2.1.21). Catalysed by beta-glucosidase: FDZ84_18025; beta-glucosidase: FDZ84_37335.
* Linamarin => Acetone cyanohydrin. Linamarin + H2O <=> Acetone cyanohydrin + beta-D-Glucose (R10040, EC 3.2.1.21). Catalysed by beta-glucosidase: FDZ84_18025; beta-glucosidase: FDZ84_37335.
